Polypeptide chain elongation in Paenibacillus contaminans

Class: Protein biosynthesis. Proteins placed by automatic annotation (unreviewed entries).

Other members. Genes: efp (DQG23_13525, A0A329MQQ9)
